# Aminobenzoate degradation - Latilactobacillus sakei subsp. sakei
KEGG pathway lsa00627
Organism: Latilactobacillus sakei subsp. sakei (Prokaryotes > Bacteria > Bacilli > Latilactobacillus)
Projected from a reference pathway through KEGG orthologs, so not all of it need apply to this organism.
Class: Metabolism > Xenobiotics biodegradation and metabolism

Reactions:
Benzoyl phosphate => Benzoate. Benzoyl phosphate + H2O <=> Benzoate + Orthophosphate (R01421, EC 3.6.1.7). Catalysed by acylphosphatase: LCA_1381.
Gallate => 1,2,3-Trihydroxybenzene. Gallate <=> 1,2,3-Trihydroxybenzene + CO2 (R03247, EC 4.1.1.59). Catalysed by gallate decarboxylase subunit C: ubiD (LCA_0580).

Compounds on the reference map, across all species:
Catechol; Anthranilate; Phenol; 4-Hydroxybenzoate; Benzoate; 2,3-Dihydroxybenzoate; 3,4-Dihydroxybenzoate; Benzaldehyde; Aniline; p-Benzoquinone; Benzoyl-CoA; Hydroquinone; 4-Aminobenzoate; 3-Hydroxyanthranilate; 4-Hydroxybenzaldehyde; 4-Hydroxy-3-methoxy-benzaldehyde; 4-Nitrophenol; Crotonoyl-CoA; 1,2,3-Trihydroxybenzene; (S)-3-Hydroxybutanoyl-CoA; Gallate; (R)-Mandelate; (S)-Mandelate; 2-Aminophenol; alpha-Oxo-benzeneacetic acid; Phloroglucinol; 2-Maleylacetate; 4-Nitrocatechol; Anthraniloyl-CoA; 4-Hydroxyaniline; Hydroxylaminobenzene; Phenolic phosphate; Benzene-1,2,4-triol; 4-Hydroxybenzoyl-CoA; (S)-4-Hydroxymandelate; 4-Nitrophenyl phosphate; 4-Hydroxyphenylglyoxylate; 2-Pyrone-4,6-dicarboxylate; 2-Aminomuconate semialdehyde; (1E)-4-Oxobut-1-ene-1,2,4-tricarboxylate; 4-Carboxy-2-hydroxymuconate semialdehyde; 2-Amino-5-oxocyclohex-1-enecarbonyl-CoA; 3-O-Methylgallate; Benzoyl phosphate; Vanillyl alcohol; 4-Aminobenzenesulfonate; Terephthalate; Parathion; Aminoparathion; Paraoxon; Diethylthiophosphoric acid; Diethylphosphoric acid; Vanillate; 4-Carboxy-4'-sulfoazobenzene; 4-Sulfocatechol; 3-Sulfomuconate; 4-Sulfolactone; Dihydrophloroglucinol; Nitrobenzene; Nitrosobenzene; 2-Hydroxy-1,4-benzoquinone; 1,4-Cyclohexanedione; Benzonitrile; Benzamide; Syringic acid; 3-Nitrophenol; 3-Hydroxyaminophenol; Aminohydroquinone; Phenylboronic acid; o-Nitrobenzoate; o-Hydroxylaminobenzoate; Cyclopropanecarboxylate; Cyclopropanecarboxyl-CoA; 3-Hydroxy-5-oxohexanoate; 3-Hydroxy-5-oxohexanoyl-CoA; Thiobenzamide; Thiobenzamide S-oxide; Thiobenzamide S,S-dioxide; 5-Carboxyvanillic acid; 4-Carboxy-2-hydroxy-6-methoxy-6-oxohexa-2,4-dienoate; 5,5'-Dehydrodivanillate; 2,2',3-Trihydroxy-3'-methoxy-5,5'-dicarboxybiphenyl; 4-[2-(5-Carboxy-2-hydroxy-3-methoxyphenyl)-2-oxoethylidene]-2-hydroxy-2-pentenedioate; 4-Aminocatechol
